One subsystem of 2653933.3 (emmamglass/ProbioticsAndWomensHealth), a genome-scale metabolic model of Citrobacter telavivensis: 16 reactions and 22 genes.
The model file names no subsystems; reactions are grouped by the subsystem or pathway that their identifiers have in BiGG, VMH, KEGG or MetaCyc, so a group may be only a fragment of its pathway.
The model names genes by KEGG entries, such as phar:NCTC13077_00288. These are probably homologs, not this organism's own genes.

1. 4-imidazolone-5-propanoate amidohydrolase, EC 3.5.2.7
   4-Imidazolone-5-propanoate + H2O -> N-Formimino-L-glutamate  (cytosol)
   Genes: phar:NCTC13077_00288 or cama:F384_03505

2. N-Formimino-L-glutamate iminohydrolase, EC 3.5.3.13
   H2O + N-Formimino-L-glutamate <-> N-Formyl-L-glutamate + NH3  (cytosol)
   Genes: mno:Mnod_1040

3. N-Methylhistamine:Oxygen Oxidoreductase (Deaminating) (Copper-Containing), EC 1.4.3.4
   3-Methylhistamine + H2O + O2 -> Methylimidazoleacetaldehyde + NH3 + H2O2  (cytosol)
   Genes: sen:SACE_4854

4. Phosphoribosyladenosine Triphosphate:Pyrophosphate Phosphoribosyltransferase, EC 2.4.2.17
   ATP + PRPP -> PPi + H+ + Phosphoribosyl-ATP  (cytosol)
   Genes: cama:F384_10880

5. Phosphoribosyl-Atp Pyrophosphatase, EC 3.6.1.31
   Phosphoribosyl-ATP + H2O -> Phosphoribosyl-AMP + PPi + 2 H+  (cytosol)
   Genes: vff:VITFI_CDS0187 or cfar:CI104_16380 or eae:EAE_23405

6. 1-(5-phospho-D-ribosyl)-AMP 1,6-hydrolase, EC 3.5.4.19
   H2O + Phosphoribosyl-AMP <-> phosphoribosylformiminoaicar-phosphate  (cytosol)
   Genes: vff:VITFI_CDS0187 or cfar:CI104_16380 or eae:EAE_23405

7. 1-(5-Phosphoribosyl)-5-[(5-Phosphoribosylamino)Methylideneamino]Imidazole-4-Carboxamide Ketol-Isomerase, EC 5.3.1.16
   phosphoribosylformiminoaicar-phosphate <-> phosphoribulosylformimino-AICAR-phosphate  (cytosol)
   Genes: cfar:CI104_16370

8. GLUTAMIDOTRANS-RXN, EC 2.4.2.-, 4.1.3.-, 4.3.2.10
   phosphoribulosylformimino-AICAR-phosphate + L-Glutamine -> D-erythro-imidazol-glycerol-phosphate + AICAR + L-Glutamate + H+  (cytosol)
   Genes: cfar:CI104_16375 or bpo:BP951000_1876 or cfar:CI104_16365 or rsy:RSUY_05230 or ear:CCG29195

9. 5-Amino-2-oxopentanoate:2-oxoglutarate aminotransferase, EC 2.6.1.9
   imidazole acetol-phosphate + L-Glutamate <-> L-histidinol-phosphate + 2-Oxoglutarate  (cytosol)
   Genes: cama:F384_10890

10. HISTIDPHOS-RXN, EC 3.1.3.15
   H2O + L-histidinol-phosphate -> Phosphate + L-Histidinol  (cytosol)
   Genes: agl:PYTT_2132 or caf:AL524_11805

11. Histidinol dehydrogenase, EC 1.1.1.23
   L-Histidinol + NAD <-> NADH + H+ + L-Histidinal  (cytosol)
   Genes: cama:F384_10885

12. Histidinal dehydrogenase, EC 1.1.1.23
   L-Histidinal + H2O + NAD <-> NADH + 2 H+ + L-Histidine  (cytosol)
   Genes: cama:F384_10885

13. L-Histidine Ammonia-Lyase (Urocanate-Forming), EC 4.3.1.3
   L-Histidine -> Urocanate + NH3  (cytosol)
   Genes: cof:FOZ74_06770 or cama:F384_03525

14. 4,5-Dihydro-4-oxo-5-imidazolepropanoate hydro-lyase, EC 4.2.1.49
   4-Imidazolone-5-propanoate <-> H2O + Urocanate  (cytosol)
   Genes: cama:F384_03520

15. N-Formimino-L-glutamate formiminohydrolase, EC 3.5.3.8
   Formamide + L-Glutamate -> N-Formimino-L-glutamate + H2O  (cytosol)
   Genes: cama:F384_03510

16. D-erythro-1-(Imidazol-4-yl)glycerol 3-phosphate hydro-lyase, EC 4.2.1.19
   D-erythro-imidazol-glycerol-phosphate -> H2O + imidazole acetol-phosphate  (cytosol)
   Genes: caf:AL524_11805

Genes: cama:F384_10890, cof:FOZ74_06770, cama:F384_03525, cfar:CI104_16375, bpo:BP951000_1876, cfar:CI104_16365, rsy:RSUY_05230, ear:CCG29195, vff:VITFI_CDS0187, cfar:CI104_16380, eae:EAE_23405, phar:NCTC13077_00288, cama:F384_03505, mno:Mnod_1040, sen:SACE_4854, cama:F384_10885, cama:F384_03510, agl:PYTT_2132, caf:AL524_11805, cama:F384_10880, cfar:CI104_16370, cama:F384_03520

Subsystem: Histidine metabolism